# Protein modification > glycosylation > N-linked glycosylation > complex N-glycan maturation > N-acetylglucosaminyltransferase (GnT-II)

Organism: Capsicum annuum
Source: MapMan bin assignment (PLAZA 5.0)

Genes assigned to this bin (1):
- CAN.G177.8

Identifier: 18.1.1.6.6
Parent bin: Protein modification > glycosylation > N-linked glycosylation > complex N-glycan maturation
